Organism: Amycolatopsis cihanbeyliensis. Proteins placed by automatic annotation (unreviewed entries).

Sub-pathway: L-methionine from S-methyl-5-thio-alpha-D-ribose 1-phosphate
Step 1 of 6: S-methyl-5-thioribose-1-phosphate isomerase (EC 5.3.1.23). Genes: mtnA (FB471_6724, A0A542CUR3)
  5-(methylsulfanyl)-alpha-D-ribose 1-phosphate = 5-(methylsulfanyl)-D-ribulose 1-phosphate [RHEA:19989]

Pathway: L-methionine biosynthesis via salvage pathway (amino-acid biosynthesis) in Amycolatopsis cihanbeyliensis.
